MapMan bin: Cell wall organisation > hemicellulose > xylan > biosynthesis > galacturonosyltransferase
Species: Triticum aestivum
Database: MapMan bin assignment (PLAZA 5.0)
Identifier: 21.2.2.1.1
Parent bin: Cell wall organisation > hemicellulose > xylan > biosynthesis

Genes assigned to this bin (21):
LOC123092394, LOC123094758, LOC123145541, LOC123187722, LOC123128419, LOC123081952, LOC123082440, LOC123099888, LOC123138287, LOC123053915, LOC123085634, LOC123099377, LOC123051823, LOC123166278, LOC123094243, LOC123097714, LOC123043950, LOC123189804, LOC123157863, LOC123150172, LOC123046035
